One subsystem of EMBL GEMs Acholeplasma palmae J233, a genome-scale metabolic model of Acholeplasma palmae J233: 35 reactions and 23 genes.
The model file names no subsystems; reactions are grouped by the subsystem or pathway that their identifiers have in BiGG, VMH, KEGG or MetaCyc, so a group may be only a fragment of its pathway.

- ATP + Dihydropteroate + L-Glutamate => ADP + 7,8-Dihydrofolate + H+ + Phosphate in the cytosol. Dihydrofolate synthase (EC 6.3.2.17), encoded by WP_026659964.1.
- 7,8-Dihydrofolate + H+ + NADPH <=> NADP+ + 5,6,7,8-Tetrahydrofolate in the cytosol. Dihydrofolate reductase (EC 1.5.1.3), encoded by WP_026659834.1.
- GTP + H2O => 2-Amino-4-hydroxy-6-(erythro-1,2,3-trihydroxypropyl)dihydropteridine triphosphate + Formate + H+ in the cytosol. GTP cyclohydrolase I (EC 3.5.4.16), no gene assigned.
- 2-Amino-4-hydroxy-6-(erythro-1,2,3-trihydroxypropyl)dihydropteridine triphosphate + H2O => Dihydroneopterin monophosphate + H+ + Diphosphate in the cytosol. Dihydroneopterin triphosphate pyrophosphatase (EC 3.6.1.67), encoded by WP_026654018.1 or WP_026654036.1 or WP_026661038.1.
- Dihydroneopterin monophosphate + H2O => Dihydroneopterin + Phosphate in the cytosol. Dihydroneopterin monophosphate dephosphorylase (EC 3.6.1.-), encoded by WP_026660130.1 or WP_026661038.1.
- ATP + GTP => AMP + Guanosine 3'-diphosphate 5'-triphosphate + H+ in the cytosol. GTP diphosphokinase (EC 2.7.6.5), encoded by WP_026660522.1.
- Guanosine 3'-diphosphate 5'-triphosphate + H2O => GTP + Diphosphate in the cytosol. Guanosine 3'-diphosphate 5'-triphosphate 3'-diphosphatase (EC 3.1.7.2), no gene assigned.
- Isopentenyl diphosphate <=> Dimethylallyl diphosphate in the cytosol. Isopentenyl-diphosphate D-isomerase (EC 5.3.3.2), encoded by WP_026660890.1 or WP_045959784.1.
- Dimethylallyl diphosphate + Isopentenyl diphosphate => Geranyl diphosphate + Diphosphate in the cytosol. Dimethylallyltranstransferase (EC 2.5.1.1), no gene assigned.
- Geranyl diphosphate + Isopentenyl diphosphate => Farnesyl diphosphate + Diphosphate in the cytosol. Geranyltranstransferase (EC 2.5.1.10), encoded by WP_084600855.1.
- Farnesyl diphosphate + 5 Isopentenyl diphosphate => All-trans-Octaprenyl diphosphate + 5 Diphosphate in the cytosol. Octaprenyl pyrophosphate synthase (EC 2.5.1.90), no gene assigned.
- 1,4-Dihydroxy-2-naphthoate + All-trans-Octaprenyl diphosphate => 2-Demethylmenaquinone 8 + CO2 + H+ + Diphosphate in the cytosol. 1,4-dihydroxy-2-naphthoate octaprenyltransferase, no gene assigned.
- 2-Demethylmenaquinone 8 + S-Adenosyl-L-methionine => S-Adenosyl-L-homocysteine + H+ + Menaquinone 8 in the cytosol. S-adenosylmethione:2-demethylmenaquinone methyltransferase, no gene assigned.
- Farnesyl diphosphate + 8 Isopentenyl diphosphate => 8 Diphosphate + Undecaprenyl diphosphate in the cytosol. Undecaprenyl diphosphate synthase (EC 2.5.1, 2.5.1.31, 2.5.1.), encoded by WP_026655683.1.
- H2O + NAD+ => AMP + 2 H+ + NMN in the cytosol. NAD diphosphatase (EC 3.6.1.9), encoded by WP_026654579.1 or WP_026654700.1.
- ATP + H+ + NMN => NAD+ + Diphosphate in the cytosol. Nicotinamide-nucleotide adenylyltransferase (EC 2.7.7.18), encoded by WP_026660581.1.
- H2O + NMN => Ammonium + Nicotinate D-ribonucleotide in the cytosol. Nicotinamide-nucleotide amidase (EC 3.5.1.42), no gene assigned.
- ATP + Deamino-NAD+ + Ammonium => AMP + H+ + NAD+ + Diphosphate in the cytosol. NAD synthase (nh3) (EC 6.3.1.5), encoded by WP_026660578.1.
- H2O + Nicotinamide => Nicotinate + Ammonium in the cytosol. Nicotinamidase (EC 3.5.1.19), no gene assigned.
- O-Succinylbenzoyl-CoA => CoA + 1,4-Dihydroxy-2-naphthoate in the cytosol. Naphthoate synthase (EC 4.1.3.36), no gene assigned.
- ATP + (R)-Pantothenate => D-4'-Phosphopantothenate + ADP + H+ in the cytosol. Pantothenate kinase (EC 2.7.1.33), encoded by WP_026655751.1 or WP_026659091.1.
- N-((R)-4-Phosphopantothenoyl)-L-cysteine + H+ => CO2 + Pantetheine 4'-phosphate in the cytosol. Phosphopantothenoylcysteine decarboxylase (EC 4.1.1.36), no gene assigned.
- ATP + H+ + Pantetheine 4'-phosphate => Dephospho-CoA + Diphosphate in the cytosol. Pantetheine-phosphate adenylyltransferase (EC 2.7.7.3), encoded by WP_026657032.1.
- ATP + Dephospho-CoA => ADP + CoA + H+ in the cytosol. Dephospho-CoA kinase (EC 2.7.1.24), encoded by WP_026657244.1.
- ATP + Riboflavin => ADP + FMN + H+ in the cytosol. Riboflavin kinase (EC 2.7.1.26), encoded by WP_026660160.1.
- ATP + FMN + H+ => FAD + Diphosphate in the cytosol. FMN adenylyltransferase (EC 2.7.7.2), encoded by WP_026660160.1.
- FMN + H+ + NADH => Reduced FMN + NAD+ in the cytosol. FMN reductase (EC 1.5.1.42), encoded by WP_026656682.1.
- ATP + N Ribosylnicotinamide C11H15N2O5 => ADP + H+ + NMN in the cytosol. Ribosylnicotinamide kinase (EC 2.7.1.22), no gene assigned.
- ATP + Thiamin => ADP + H+ + Thiamin monophosphate in the cytosol. Thiamine kinase (EC 2.7.1.89), no gene assigned.
- ATP + Thiamin monophosphate => ADP + Thiamine diphosphate in the cytosol. Thiamine-phosphate kinase (EC 2.7.4.16), no gene assigned.
- D-Alanine + Pyridoxal 5'-phosphate => Pyridoxamine 5'-phosphate + Pyruvate in the cytosol. D-alanine transaminase, encoded by WP_030003838.1.
- H2O + O2 + Pyridoxamine 5'-phosphate => Hydrogen peroxide + Ammonium + Pyridoxal 5'-phosphate in the cytosol. Pyridoxamine 5'-phosphate oxidase (EC 1.4.3.5), no gene assigned.
- L-Alanine + Pyridoxal 5'-phosphate => Pyridoxamine 5'-phosphate + Pyruvate in the cytosol. Alanine transaminase, encoded by WP_030003838.1.
- H2O + Pyridoxine 5'-phosphate => Phosphate + Pyridoxine in the cytosol. Pyridoxine 5-phosphate phosphatase (EC 3.1.3.74), encoded by WP_026657157.1.
- ATP + Pyridoxine => ADP + H+ + Pyridoxine 5'-phosphate in the cytosol. Pyridoxine kinase (EC 2.7.1.35), no gene assigned.

Genes: WP_030003838.1, WP_026659834.1, WP_026659964.1, WP_026660130.1, WP_026661038.1, WP_026654018.1, WP_026654036.1, WP_026657244.1, WP_026660160.1, WP_026656682.1, WP_084600855.1, WP_026660522.1, WP_026660890.1, WP_045959784.1, WP_026654579.1, WP_026654700.1, WP_026660578.1, WP_026660581.1, WP_026657157.1, WP_026655751.1, WP_026659091.1, WP_026657032.1, WP_026655683.1

Subsystem: Cofactor and Prosthetic Group Biosynthesis